Organism: Pan troglodytes

Ligands in cell-cell communication lists:
1. TFF3: listed by ConnectomeDB2025; inferred from the human pair; PMID 31562318

Receptor: LINGO2